Organism: Teichococcus deserti. Proteins placed by automatic annotation (unreviewed entries).

Sub-pathway: L-valine from pyruvate
Step 1 of 4: acetolactate synthase (EC 2.2.1.6). Genes: BKE38_10445 (A0A1V2H4A9), BKE38_10450 (A0A1V2H533)
  2 pyruvate + H(+) = (2S)-2-acetolactate + CO2 [RHEA:25249]
Step 2 of 4: ketol-acid reductoisomerase (NADP(+)) (EC 1.1.1.86); ketol-acid reductoisomerase [NAD(P)(+)] (EC 1.1.1.383). Genes: ilvC (BKE38_10440, A0A1V2H3K1)
  (2R)-2,3-dihydroxy-3-methylbutanoate + NADP(+) = (2S)-2-acetolactate + NADPH + H(+) [RHEA:22068]
  (2R,3R)-2,3-dihydroxy-3-methylpentanoate + NADP(+) = (S)-2-ethyl-2-hydroxy-3-oxobutanoate + NADPH + H(+) [RHEA:13493]
Step 3 of 4: dihydroxy-acid dehydratase (EC 4.2.1.9). Genes: ilvD (BKE38_15385, A0A1V2H0N0)
  (2R)-2,3-dihydroxy-3-methylbutanoate = 3-methyl-2-oxobutanoate + H2O [RHEA:24809]
  (2R,3R)-2,3-dihydroxy-3-methylpentanoate = (S)-3-methyl-2-oxopentanoate + H2O [RHEA:27694]
Step 3 of 4: dihydroxy-acid dehydratase (EC 4.2.1.9). Genes: ilvD (BKE38_24220, A0A1V2GWI0)
  (2R,3R)-2,3-dihydroxy-3-methylpentanoate = (S)-3-methyl-2-oxopentanoate + H2O [RHEA:27694]
  (2R)-2,3-dihydroxy-3-methylbutanoate = 3-methyl-2-oxobutanoate + H2O [RHEA:24809]
Step 4 of 4: branched-chain-amino-acid transaminase (EC 2.6.1.42). Genes: ilvE (BKE38_19915, A0A1V2GY74), BKE38_11490 (A0A1V2H356)
  L-valine + 2-oxoglutarate = 3-methyl-2-oxobutanoate + L-glutamate [RHEA:24813]
  L-isoleucine + 2-oxoglutarate = (S)-3-methyl-2-oxopentanoate + L-glutamate [RHEA:24801]
  L-leucine + 2-oxoglutarate = 4-methyl-2-oxopentanoate + L-glutamate [RHEA:18321]

Pathway: L-valine biosynthesis (amino-acid biosynthesis) in Teichococcus deserti.
